Mycobactin biosynthesis in Rhodococcus (subgen. Prescottella) agglutinans

Class: Siderophore biosynthesis. Proteins placed by automatic annotation (unreviewed entries).

Other members. Genes: EGT67_12280 (A0A3S3AJ84), EGT67_19350 (A0A3S3AM73), EGT67_14555 (A0A3S3AUE0), EGT67_12985 (A0A3S3AUV4), EGT67_24955 (A0A3S3E6E7), EGT67_24630 (A0A3S3E6G1), EGT67_17180 (A0A3S3ZTS7), EGT67_24625 (A0A438B799), EGT67_24620 (A0A438B7G4), EGT67_19485 (A0A438BBJ6), EGT67_10980 (A0A438BE99)
